Pyruvate fermentation to lactate in Harpegnathos saltator

Class: Fermentation. Proteins placed by automatic annotation (unreviewed entries).

Sub-pathway: (S)-lactate from pyruvate
Step 1 of 1: L-lactate dehydrogenase (EC 1.1.1.27). Genes: EAI_14566 (E2C742), EAI_14568 (E2C744)
  (S)-lactate + NAD(+) = pyruvate + NADH + H(+) [RHEA:23444]
